Threonine biosynthesis in Chitinimonas arctica R3-44

Genome GCF_007431345.1 (Betaproteobacteria); 2 of 3 orthologous groups present.

- SrkA, Homoserine kinase (COG2334; EC 2.7.1.39): FNU76_RS06605 (WP_144277443.1, 326 aa), FNU76_RS08810 (WP_144277850.1, 316 aa)
  L-homoserine + ATP = O-phospho-L-homoserine + ADP + H(+)
- ThrC, Threonine synthase (COG0498; EC 4.2.3.1): FNU76_RS16245 (WP_144279158.1, 470 aa)
  O-phospho-L-homoserine + H2O = L-threonine + phosphate
Not found in this genome: ThrB (COG0083)
